EMBL GEMs Geothrix fermentans DSM 14018: Butanoate metabolism
Organism: Geothrix fermentans DSM 14018
3 reactions and 3 genes.
The model file names no subsystems; reactions are grouped by the subsystem or pathway that their identifiers have in BiGG, VMH, KEGG or MetaCyc, so a group may be only a fragment of its pathway.

reaction | equation | compartment | EC | gene rule | PMID
Butyrate kinase | ATP + Butyrate (n-C4:0) -> ADP + Butanoyl phosphate | cytosol | 2.7.2.7 | WP_084512599.1 | -
Phosphate butyryltransferase | Butanoyl-CoA + Phosphate <-> Coenzyme A + Butanoyl phosphate | cytosol | 2.3.1.19 | WP_026853817.1 | -
HCO3 equilibration reaction | CO2 + H2O <-> H+ + Bicarbonate | cytosol | 4.2.1.1 | WP_052571960.1 (can also be spontaneous) | -

Genes: WP_084512599.1, WP_052571960.1, WP_026853817.1